Regulon: Sopen03g035070 targets (part 2 of 2)
Species: Solanum pennellii
Database: PlantRegMap
Method: promoter scan with the factor's binding motif, no further support

Genes with the motif in their promoter, continued:
Sopen06g024200 Sopen06g024250 Sopen06g024270 Sopen06g024390 Sopen06g024610 Sopen06g024640 Sopen06g024750 Sopen06g024810 Sopen06g025420 Sopen06g025520 Sopen06g025730 Sopen06g026380 Sopen06g026400 Sopen06g027270 Sopen06g027890 Sopen06g028300 Sopen06g028330 Sopen06g028730 Sopen06g028860 Sopen06g029410 Sopen06g029460 Sopen06g029550 Sopen06g029570 Sopen06g029900 Sopen06g030070
Sopen06g030370 Sopen06g030380 Sopen06g030450 Sopen06g030650 Sopen06g030660 Sopen06g030700 Sopen06g030820 Sopen06g030830 Sopen06g031110 Sopen06g031260 Sopen06g031750 Sopen06g031890 Sopen06g032270 Sopen06g032280 Sopen06g032300 Sopen06g032380 Sopen06g032460 Sopen06g032870 Sopen06g032930 Sopen06g032960 Sopen06g033000 Sopen06g033020 Sopen06g033200 Sopen06g033360 Sopen06g033560
Sopen06g033940 Sopen06g034310 Sopen06g034370 Sopen06g034580 Sopen06g034790 Sopen06g035680 Sopen07g001090 Sopen07g001190 Sopen07g001330 Sopen07g001370 Sopen07g001380 Sopen07g001510 Sopen07g001690 Sopen07g001790 Sopen07g001830 Sopen07g001930 Sopen07g001960 Sopen07g002070 Sopen07g002080 Sopen07g002450 Sopen07g002510 Sopen07g002580 Sopen07g002710 Sopen07g002740 Sopen07g002830
Sopen07g002840 Sopen07g002860 Sopen07g002870 Sopen07g003070 Sopen07g003100 Sopen07g003180 Sopen07g003250 Sopen07g003290 Sopen07g003340 Sopen07g003390 Sopen07g003410 Sopen07g003520 Sopen07g003710 Sopen07g003750 Sopen07g003760 Sopen07g003830 Sopen07g003850 Sopen07g003860 Sopen07g003890 Sopen07g004710 Sopen07g004770 Sopen07g005120 Sopen07g005270 Sopen07g005850 Sopen07g005870
Sopen07g006820 Sopen07g007000 Sopen07g007160 Sopen07g007320 Sopen07g007330 Sopen07g007340 Sopen07g007640 Sopen07g008220 Sopen07g008230 Sopen07g008270 Sopen07g008300 Sopen07g008740 Sopen07g009210 Sopen07g009590 Sopen07g009810 Sopen07g009820 Sopen07g010150 Sopen07g010340 Sopen07g010650 Sopen07g011080 Sopen07g011180 Sopen07g011520 Sopen07g012000 Sopen07g012360 Sopen07g012740
Sopen07g012930 Sopen07g012970 Sopen07g013740 Sopen07g013850 Sopen07g013870 Sopen07g013890 Sopen07g015270 Sopen07g015300 Sopen07g015660 Sopen07g016000 Sopen07g016150 Sopen07g016200 Sopen07g016330 Sopen07g016350 Sopen07g016560 Sopen07g016750 Sopen07g017010 Sopen07g017170 Sopen07g017310 Sopen07g017360 Sopen07g017440 Sopen07g017660 Sopen07g017800 Sopen07g018490 Sopen07g018500
Sopen07g018520 Sopen07g018890 Sopen07g018930 Sopen07g019280 Sopen07g019740 Sopen07g019750 Sopen07g019820 Sopen07g019860 Sopen07g020160 Sopen07g020400 Sopen07g020540 Sopen07g020820 Sopen07g020910 Sopen07g021050 Sopen07g021240 Sopen07g021410 Sopen07g021580 Sopen07g021720 Sopen07g021880 Sopen07g022680 Sopen07g022710 Sopen07g022800 Sopen07g022950 Sopen07g023050 Sopen07g023100
Sopen07g023160 Sopen07g023190 Sopen07g023320 Sopen07g023350 Sopen07g023360 Sopen07g023530 Sopen07g023570 Sopen07g023650 Sopen07g023710 Sopen07g023920 Sopen07g024010 Sopen07g024320 Sopen07g024650 Sopen07g024660 Sopen07g025110 Sopen07g025310 Sopen07g025420 Sopen07g025440 Sopen07g025490 Sopen07g025510 Sopen07g025540 Sopen07g026160 Sopen07g026300 Sopen07g026370 Sopen07g026440
Sopen07g026500 Sopen07g026690 Sopen07g026820 Sopen07g027030 Sopen07g027050 Sopen07g027060 Sopen07g027310 Sopen07g027500 Sopen07g027520 Sopen07g027570 Sopen07g028000 Sopen07g028090 Sopen07g028140 Sopen07g028180 Sopen07g029040 Sopen07g029200 Sopen07g029420 Sopen07g029630 Sopen07g029760 Sopen07g029820 Sopen07g030120 Sopen07g030160 Sopen07g030250 Sopen07g030890 Sopen07g030940
Sopen07g031010 Sopen07g031040 Sopen07g031070 Sopen07g031290 Sopen07g031370 Sopen07g031590 Sopen07g031970 Sopen07g032000 Sopen07g032040 Sopen07g032190 Sopen07g032330 Sopen07g032540 Sopen07g032650 Sopen07g032670 Sopen07g032680 Sopen07g032710 Sopen07g032750 Sopen07g032770 Sopen07g032800 Sopen07g032940 Sopen07g033170 Sopen07g033200 Sopen07g033220 Sopen07g034380 Sopen07g034650
Sopen07g034720 Sopen08g001100 Sopen08g001140 Sopen08g001280 Sopen08g001300 Sopen08g001410 Sopen08g001560 Sopen08g001720 Sopen08g001740 Sopen08g001750 Sopen08g001870 Sopen08g001920 Sopen08g002670 Sopen08g002690 Sopen08g002850 Sopen08g003120 Sopen08g003160 Sopen08g003520 Sopen08g003690 Sopen08g003700 Sopen08g003810 Sopen08g003840 Sopen08g004070 Sopen08g004140 Sopen08g006170
Sopen08g006980 Sopen08g007450 Sopen08g007480 Sopen08g007660 Sopen08g007850 Sopen08g007950 Sopen08g008410 Sopen08g008530 Sopen08g008590 Sopen08g008680 Sopen08g008820 Sopen08g008880 Sopen08g008960 Sopen08g009000 Sopen08g009260 Sopen08g009790 Sopen08g010330 Sopen08g010420 Sopen08g010450 Sopen08g010700 Sopen08g011240 Sopen08g011410 Sopen08g011690 Sopen08g011840 Sopen08g011960
Sopen08g012010 Sopen08g012140 Sopen08g012210 Sopen08g012460 Sopen08g012600 Sopen08g012630 Sopen08g012650 Sopen08g013140 Sopen08g013790 Sopen08g013840 Sopen08g013850 Sopen08g013910 Sopen08g014060 Sopen08g014190 Sopen08g014910 Sopen08g015440 Sopen08g015770 Sopen08g016400 Sopen08g016410 Sopen08g016440 Sopen08g016630 Sopen08g017060 Sopen08g017180 Sopen08g017350 Sopen08g017810
Sopen08g018730 Sopen08g018920 Sopen08g019050 Sopen08g019330 Sopen08g019340 Sopen08g019490 Sopen08g019500 Sopen08g019550 Sopen08g019660 Sopen08g019880 Sopen08g019920 Sopen08g020070 Sopen08g020190 Sopen08g020770 Sopen08g021060 Sopen08g021240 Sopen08g021510 Sopen08g021520 Sopen08g021580 Sopen08g022080 Sopen08g022120 Sopen08g022300 Sopen08g022390 Sopen08g022450 Sopen08g022710
Sopen08g022740 Sopen08g022790 Sopen08g022940 Sopen08g023380 Sopen08g023850 Sopen08g023890 Sopen08g024080 Sopen08g024120 Sopen08g024130 Sopen08g024270 Sopen08g024450 Sopen08g024680 Sopen08g024990 Sopen08g025170 Sopen08g025290 Sopen08g025390 Sopen08g025610 Sopen08g026070 Sopen08g026110 Sopen08g026180 Sopen08g026270 Sopen08g026730 Sopen08g027520 Sopen08g027570 Sopen08g027580
Sopen08g027730 Sopen08g027880 Sopen08g027940 Sopen08g028160 Sopen08g028220 Sopen08g028270 Sopen08g028360 Sopen08g028640 Sopen08g028690 Sopen08g028800 Sopen08g028890 Sopen08g029160 Sopen08g029570 Sopen08g029610 Sopen08g029690 Sopen08g029910 Sopen08g030340 Sopen08g030380 Sopen08g030470 Sopen08g030510 Sopen08g030850 Sopen08g030880 Sopen08g030890 Sopen08g031240 Sopen08g031250
Sopen08g031260 Sopen08g031380 Sopen08g031400 Sopen09g001020 Sopen09g001090 Sopen09g001290 Sopen09g001340 Sopen09g002180 Sopen09g002190 Sopen09g002200 Sopen09g002340 Sopen09g002350 Sopen09g002580 Sopen09g002600 Sopen09g002740 Sopen09g002750 Sopen09g003000 Sopen09g003840 Sopen09g003950 Sopen09g003990 Sopen09g004440 Sopen09g004510 Sopen09g004730 Sopen09g004810 Sopen09g004920
Sopen09g005130 Sopen09g005160 Sopen09g005220 Sopen09g005390 Sopen09g005400 Sopen09g006060 Sopen09g006290 Sopen09g006440 Sopen09g006470 Sopen09g006480 Sopen09g006510 Sopen09g006570 Sopen09g006630 Sopen09g006820 Sopen09g007120 Sopen09g007140 Sopen09g007780 Sopen09g008190 Sopen09g008330 Sopen09g008370 Sopen09g008400 Sopen09g009140 Sopen09g009200 Sopen09g009480 Sopen09g009550
Sopen09g009710 Sopen09g009720 Sopen09g009890 Sopen09g009960 Sopen09g010320 Sopen09g010330 Sopen09g010580 Sopen09g010700 Sopen09g010800 Sopen09g010930 Sopen09g011310 Sopen09g011790 Sopen09g012100 Sopen09g012510 Sopen09g012600 Sopen09g012660 Sopen09g012770 Sopen09g012890 Sopen09g012910 Sopen09g013120 Sopen09g013160 Sopen09g013190 Sopen09g013650 Sopen09g013960 Sopen09g014100
Sopen09g014130 Sopen09g014140 Sopen09g014380 Sopen09g014810 Sopen09g015230 Sopen09g015420 Sopen09g015550 Sopen09g015690 Sopen09g015870 Sopen09g015890 Sopen09g016680 Sopen09g016870 Sopen09g016930 Sopen09g016940 Sopen09g016960 Sopen09g017170 Sopen09g017200 Sopen09g017260 Sopen09g017300 Sopen09g017330 Sopen09g017390 Sopen09g017480 Sopen09g017600 Sopen09g017740 Sopen09g017770
Sopen09g017800 Sopen09g017850 Sopen09g017920 Sopen09g017940 Sopen09g018230 Sopen09g018350 Sopen09g018380 Sopen09g018900 Sopen09g019030 Sopen09g019040 Sopen09g019080 Sopen09g019290 Sopen09g019930 Sopen09g020020 Sopen09g020180 Sopen09g020420 Sopen09g020470 Sopen09g020480 Sopen09g020650 Sopen09g021180 Sopen09g021300 Sopen09g021580 Sopen09g021660 Sopen09g021730 Sopen09g021800
Sopen09g021920 Sopen09g022100 Sopen09g022110 Sopen09g022230 Sopen09g022310 Sopen09g022550 Sopen09g022560 Sopen09g023260 Sopen09g023470 Sopen09g023540 Sopen09g023550 Sopen09g023590 Sopen09g023640 Sopen09g023730 Sopen09g023800 Sopen09g024190 Sopen09g024240 Sopen09g024380 Sopen09g024420 Sopen09g024550 Sopen09g024610 Sopen09g024770 Sopen09g025160 Sopen09g025220 Sopen09g025930
Sopen09g025970 Sopen09g026120 Sopen09g026140 Sopen09g026430 Sopen09g026540 Sopen09g026650 Sopen09g026970 Sopen09g027130 Sopen09g027310 Sopen09g027760 Sopen09g027830 Sopen09g028000 Sopen09g028100 Sopen09g028140 Sopen09g028290 Sopen09g028380 Sopen09g028630 Sopen09g028880 Sopen09g028920 Sopen09g029070 Sopen09g029380 Sopen09g029490 Sopen09g029650 Sopen09g029820 Sopen09g030000
Sopen09g030410 Sopen09g030650 Sopen09g030820 Sopen09g031350 Sopen09g031370 Sopen09g031510 Sopen09g031530 Sopen09g031620 Sopen09g031760 Sopen09g031850 Sopen09g031930 Sopen09g032020 Sopen09g032030 Sopen09g032130 Sopen09g032190 Sopen09g032200 Sopen09g032220 Sopen09g032550 Sopen09g032640 Sopen09g032770 Sopen09g032830 Sopen09g032950 Sopen09g033100 Sopen09g033230 Sopen09g033370
Sopen09g033510 Sopen09g033590 Sopen09g033610 Sopen09g033620 Sopen09g033670 Sopen09g033700 Sopen09g033890 Sopen09g034200 Sopen09g034220 Sopen09g034340 Sopen09g034360 Sopen09g034640 Sopen09g035010 Sopen09g035160 Sopen09g035230 Sopen09g035290 Sopen09g035450 Sopen09g035470 Sopen09g035640 Sopen09g035780 Sopen09g035810 Sopen09g035830 Sopen09g036180 Sopen09g036280 Sopen09g036330
Sopen09g036430 Sopen09g036500 Sopen10g001160 Sopen10g001680 Sopen10g001720 Sopen10g002100 Sopen10g002300 Sopen10g002350 Sopen10g002390 Sopen10g002600 Sopen10g002690 Sopen10g002830 Sopen10g002940 Sopen10g003280 Sopen10g003490 Sopen10g003700 Sopen10g003910 Sopen10g004500 Sopen10g004580 Sopen10g004720 Sopen10g004980 Sopen10g005050 Sopen10g005260 Sopen10g005410 Sopen10g005590
Sopen10g005610 Sopen10g005680 Sopen10g005710 Sopen10g005760 Sopen10g005970 Sopen10g005980 Sopen10g006180 Sopen10g006390 Sopen10g006800 Sopen10g006830 Sopen10g006840 Sopen10g006890 Sopen10g007070 Sopen10g007210 Sopen10g007480 Sopen10g008380 Sopen10g008610 Sopen10g008650 Sopen10g008690 Sopen10g008840 Sopen10g009240 Sopen10g009390 Sopen10g009660 Sopen10g009730 Sopen10g009910
Sopen10g010210 Sopen10g010360 Sopen10g010520 Sopen10g010700 Sopen10g011120 Sopen10g011180 Sopen10g011250 Sopen10g011490 Sopen10g011650 Sopen10g011760 Sopen10g011820 Sopen10g011890 Sopen10g012320 Sopen10g012580 Sopen10g012930 Sopen10g013100 Sopen10g013340 Sopen10g013510 Sopen10g013780 Sopen10g014190 Sopen10g014580 Sopen10g014720 Sopen10g014780 Sopen10g014990 Sopen10g015050
Sopen10g015230 Sopen10g015270 Sopen10g015290 Sopen10g015400 Sopen10g015410 Sopen10g015510 Sopen10g015860 Sopen10g016060 Sopen10g016140 Sopen10g016270 Sopen10g016660 Sopen10g016740 Sopen10g016810 Sopen10g016850 Sopen10g016910 Sopen10g017110 Sopen10g017830 Sopen10g018000 Sopen10g018190 Sopen10g018310 Sopen10g018380 Sopen10g018520 Sopen10g018600 Sopen10g018860 Sopen10g018890
Sopen10g018930 Sopen10g018950 Sopen10g019060 Sopen10g019190 Sopen10g019400 Sopen10g019490 Sopen10g019580 Sopen10g020050 Sopen10g020220 Sopen10g020350 Sopen10g020360 Sopen10g020390 Sopen10g020420 Sopen10g020720 Sopen10g020900 Sopen10g020940 Sopen10g020990 Sopen10g021370 Sopen10g021410 Sopen10g021490 Sopen10g021710 Sopen10g021990 Sopen10g022240 Sopen10g022310 Sopen10g022560
Sopen10g022730 Sopen10g023120 Sopen10g023840 Sopen10g024500 Sopen10g024530 Sopen10g024890 Sopen10g025190 Sopen10g025260 Sopen10g025290 Sopen10g025450 Sopen10g025630 Sopen10g025790 Sopen10g025920 Sopen10g025970 Sopen10g025980 Sopen10g026440 Sopen10g026690 Sopen10g026790 Sopen10g027150 Sopen10g027300 Sopen10g027450 Sopen10g027520 Sopen10g027540 Sopen10g027550 Sopen10g027560
Sopen10g027580 Sopen10g027590 Sopen10g027600 Sopen10g027800 Sopen10g027860 Sopen10g027910 Sopen10g028270 Sopen10g028290 Sopen10g028480 Sopen10g028660 Sopen10g028830 Sopen10g028880 Sopen10g029280 Sopen10g029300 Sopen10g029320 Sopen10g029520 Sopen10g029850 Sopen10g030020 Sopen10g030100 Sopen10g030130 Sopen10g030160 Sopen10g030240 Sopen10g030320 Sopen10g030380 Sopen10g030520
Sopen10g030680 Sopen10g030960 Sopen10g030970 Sopen10g031140 Sopen10g031890 Sopen10g032080 Sopen10g032230 Sopen10g032290 Sopen10g032510 Sopen10g032710 Sopen10g032890 Sopen10g032910 Sopen10g033150 Sopen10g033250 Sopen10g033380 Sopen10g033420 Sopen10g033510 Sopen10g033650 Sopen10g033700 Sopen10g033730 Sopen10g034020 Sopen10g034120 Sopen10g034590 Sopen10g034840 Sopen10g034900
Sopen10g035090 Sopen10g035160 Sopen10g035320 Sopen10g035770 Sopen10g035800 Sopen11g001100 Sopen11g001390 Sopen11g001470 Sopen11g001690 Sopen11g001740 Sopen11g001910 Sopen11g002130 Sopen11g002340 Sopen11g002380 Sopen11g002410 Sopen11g002520 Sopen11g002550 Sopen11g002570 Sopen11g002600 Sopen11g002770 Sopen11g002840 Sopen11g002950 Sopen11g003050 Sopen11g003160 Sopen11g003450
Sopen11g003520 Sopen11g003580 Sopen11g003790 Sopen11g003870 Sopen11g003880 Sopen11g003890 Sopen11g003970 Sopen11g004150 Sopen11g004390 Sopen11g004450 Sopen11g004610 Sopen11g004760 Sopen11g004820 Sopen11g004920 Sopen11g005020 Sopen11g005030 Sopen11g005120 Sopen11g005140 Sopen11g005180 Sopen11g005350 Sopen11g005370 Sopen11g005520 Sopen11g005650 Sopen11g005870 Sopen11g005880
Sopen11g005920 Sopen11g005940 Sopen11g006030 Sopen11g006090 Sopen11g006210 Sopen11g006330 Sopen11g006830 Sopen11g006850 Sopen11g007300 Sopen11g007310 Sopen11g007340 Sopen11g007930 Sopen11g008050 Sopen11g008350 Sopen11g008460 Sopen11g008620 Sopen11g008690 Sopen11g008910 Sopen11g009070 Sopen11g009140 Sopen11g009160 Sopen11g009480 Sopen11g009690 Sopen11g009700 Sopen11g010200
Sopen11g010280 Sopen11g010350 Sopen11g010440 Sopen11g010880 Sopen11g010890 Sopen11g011030 Sopen11g011370 Sopen11g011470 Sopen11g011630 Sopen11g011640 Sopen11g011670 Sopen11g011690 Sopen11g011780 Sopen11g011860 Sopen11g011890 Sopen11g011990 Sopen11g012160 Sopen11g012250 Sopen11g012290 Sopen11g012620 Sopen11g012800 Sopen11g013110 Sopen11g013170 Sopen11g013580 Sopen11g013590
Sopen11g013710 Sopen11g013760 Sopen11g013770 Sopen11g014010 Sopen11g014620 Sopen11g014690 Sopen11g014820 Sopen11g015080 Sopen11g015180 Sopen11g015470 Sopen11g015600 Sopen11g015830 Sopen11g016160 Sopen11g016530 Sopen11g016950 Sopen11g017140 Sopen11g017280 Sopen11g017330 Sopen11g017540 Sopen11g017730 Sopen11g017840 Sopen11g018130 Sopen11g018760 Sopen11g018830 Sopen11g019390
Sopen11g019470 Sopen11g019480 Sopen11g019650 Sopen11g019770 Sopen11g019890 Sopen11g020080 Sopen11g020210 Sopen11g020400 Sopen11g020710 Sopen11g020740 Sopen11g020820 Sopen11g020860 Sopen11g020960 Sopen11g021570 Sopen11g021580 Sopen11g021970 Sopen11g021980 Sopen11g022500 Sopen11g022570 Sopen11g022610 Sopen11g023310 Sopen11g023480 Sopen11g024280 Sopen11g024490 Sopen11g024510
Sopen11g024560 Sopen11g024640 Sopen11g024810 Sopen11g024900 Sopen11g024920 Sopen11g025080 Sopen11g025380 Sopen11g025430 Sopen11g025550 Sopen11g025590 Sopen11g025700 Sopen11g026040 Sopen11g026050 Sopen11g026220 Sopen11g026390 Sopen11g026600 Sopen11g027000 Sopen11g027010 Sopen11g027050 Sopen11g027070 Sopen11g027210 Sopen11g027240 Sopen11g027430 Sopen11g027450 Sopen11g027470
Sopen11g027580 Sopen11g027660 Sopen11g027670 Sopen11g027740 Sopen11g027790 Sopen11g028000 Sopen11g028030 Sopen11g028430 Sopen11g028440 Sopen11g028920 Sopen11g028930 Sopen11g029040 Sopen11g029480 Sopen11g029540 Sopen11g029580 Sopen11g029610 Sopen11g029810 Sopen11g029930 Sopen11g030080 Sopen11g030110 Sopen11g030130 Sopen11g030320 Sopen11g030550 Sopen11g030650 Sopen11g030670
Sopen11g030700 Sopen12g001840 Sopen12g002100 Sopen12g002160 Sopen12g002180 Sopen12g002190 Sopen12g002280 Sopen12g002300 Sopen12g002330 Sopen12g002430 Sopen12g002560 Sopen12g002580 Sopen12g003120 Sopen12g003130 Sopen12g003240 Sopen12g003280 Sopen12g003540 Sopen12g003750 Sopen12g003760 Sopen12g003820 Sopen12g003930 Sopen12g004010 Sopen12g004060 Sopen12g004140 Sopen12g004250
Sopen12g004290 Sopen12g004380 Sopen12g004650 Sopen12g004720 Sopen12g004840 Sopen12g004850 Sopen12g004880 Sopen12g004970 Sopen12g005060 Sopen12g005210 Sopen12g005440 Sopen12g005460 Sopen12g005530 Sopen12g005690 Sopen12g005770 Sopen12g005860 Sopen12g006100 Sopen12g006350 Sopen12g006470 Sopen12g006680 Sopen12g006960 Sopen12g007290 Sopen12g007600 Sopen12g007670 Sopen12g007710
Sopen12g007820 Sopen12g008010 Sopen12g008040 Sopen12g008160 Sopen12g008250 Sopen12g009280 Sopen12g009320 Sopen12g009540 Sopen12g009600 Sopen12g009680 Sopen12g009820 Sopen12g010100 Sopen12g010560 Sopen12g010940 Sopen12g011060 Sopen12g011140 Sopen12g011250 Sopen12g011260 Sopen12g011300 Sopen12g011420 Sopen12g011770 Sopen12g011950 Sopen12g012070 Sopen12g012160 Sopen12g012250
Sopen12g012610 Sopen12g012740 Sopen12g012750 Sopen12g013100 Sopen12g013230 Sopen12g013550 Sopen12g013880 Sopen12g013930 Sopen12g013970 Sopen12g014300 Sopen12g014590 Sopen12g014750 Sopen12g014850 Sopen12g015450 Sopen12g015940 Sopen12g016360 Sopen12g016870 Sopen12g017720 Sopen12g017910 Sopen12g018320 Sopen12g018590 Sopen12g019040 Sopen12g019150 Sopen12g019260 Sopen12g019780
Sopen12g019880 Sopen12g020040 Sopen12g020610 Sopen12g020620 Sopen12g020770 Sopen12g020880 Sopen12g021150 Sopen12g021400 Sopen12g021490 Sopen12g021600 Sopen12g021610 Sopen12g021640 Sopen12g021650 Sopen12g021860 Sopen12g022140 Sopen12g022250 Sopen12g022300 Sopen12g022310 Sopen12g022350 Sopen12g022590 Sopen12g023070 Sopen12g023330 Sopen12g023690 Sopen12g023820 Sopen12g024270
Sopen12g024600 Sopen12g024610 Sopen12g024700 Sopen12g025070 Sopen12g025680 Sopen12g025790 Sopen12g025860 Sopen12g026030 Sopen12g026190 Sopen12g026290 Sopen12g026560 Sopen12g026600 Sopen12g026730 Sopen12g026760 Sopen12g027150 Sopen12g027560 Sopen12g028080 Sopen12g028460 Sopen12g029180 Sopen12g029240 Sopen12g029260 Sopen12g029300 Sopen12g029400 Sopen12g029600 Sopen12g029640
Sopen12g029690 Sopen12g029790 Sopen12g029870 Sopen12g029940 Sopen12g030170 Sopen12g030860 Sopen12g030970 Sopen12g031010 Sopen12g031030 Sopen12g031290 Sopen12g031380 Sopen12g031560 Sopen12g031580 Sopen12g031650 Sopen12g031790 Sopen12g031990 Sopen12g032270 Sopen12g032350 Sopen12g032400 Sopen12g032450 Sopen12g032610 Sopen12g032930 Sopen12g033080 Sopen12g033090 Sopen12g033150
Sopen12g033220 Sopen12g033260 Sopen12g033320 Sopen12g033360 Sopen12g033390 Sopen12g033460 Sopen12g033470 Sopen12g033500 Sopen12g033520 Sopen12g033620 Sopen12g033800 Sopen12g033880 Sopen12g033940 Sopen12g034010 Sopen12g034020 Sopen12g034170 Sopen12g034480 Sopen12g034490 Sopen12g034520 Sopen12g034760
